TCA cycle II (plants and fungi)

Organism: Setaria italica
Source: SetariaCyc table of 20230103 (computationally predicted pathway/genome database)

Reactions in order:
1. fumarate + H2O <=> (S)-malate (EC 4.2.1.2; FUMHYDR-RXN)
   enzyme: fumarase C, encoded by Seita.9G411000
   follows step 9
2. (S)-malate + NAD+ <=> oxaloacetate + NADH + H+ (EC 1.1.1.37; MALATE-DEH-RXN)
   enzyme: malate dehydrogenase, encoded by Seita.5G245200, Seita.9G222200, Seita.9G073100, Seita.6G159300, Seita.7G189800, Seita.3G137700, Seita.3G276100, Seita.3G401800, Seita.2G401000, Seita.2G322000
3. acetyl-CoA + H2O + oxaloacetate => citrate + coenzyme A + H+ (EC 2.3.3.3, 2.3.3.16, 2.3.3.1; CITSYN-RXN)
   enzyme: citrate synthase, encoded by Seita.1G051300, Seita.1G026100, Seita.2G316800, Seita.2G317700
4. citrate <=> cis-aconitate + H2O (EC 4.2.1.3; ACONITATEDEHYDR-RXN)
   enzyme: citrate hydro-lyase (cis-aconitate-forming), encoded by Seita.9G547900, Seita.6G036900, Seita.2G330800
5. cis-aconitate + H2O <=> D-threo-isocitrate (EC 4.2.1.3; ACONITATEHYDR-RXN)
   enzyme: cis-aconitate hydratase, encoded by Seita.9G547900, Seita.6G036900, Seita.2G330800
6. NAD+ + D-threo-isocitrate => 2-oxoglutarate + NADH + CO2 (EC 1.1.1.286, 1.1.1.41; ISOCITRATE-DEHYDROGENASE-NAD+-RXN)
   enzyme: isocitrate dehydrogenase, encoded by Seita.5G042900, Seita.1G218200, Seita.7G138200
7. 2-oxoglutarate + coenzyme A + NAD+ => succinyl-CoA + CO2 + NADH (EC 1.2.1.105; 2OXOGLUTARATEDEH-RXN)
   no enzyme is linked to this step in the database
8. succinyl-CoA + ADP + phosphate <=> succinate + coenzyme A + ATP (EC 6.2.1.5; SUCCCOASYN-RXN)
   enzyme: succinyl-CoA synthetase, encoded by Seita.1G238300, Seita.2G366700
9. an electron-transfer quinone + succinate [in] <=> an electron-transfer quinol + fumarate [in] (EC 1.3.5.1; RXN-14971; location: inner membrane (sensu Gram-negative Bacteria))
   enzyme: succinate dehydrogenase, encoded by Seita.9G071400, Seita.6G011500, Seita.6G081900, Seita.7G016800, Seita.4G013800, Seita.2G287300, Seita.2G334700, Seita.2G188700

Genes (31): Seita.9G411000, Seita.5G245200, Seita.9G222200, Seita.9G073100, Seita.6G159300, Seita.7G189800, Seita.3G137700, Seita.3G276100, Seita.3G401800, Seita.2G401000, Seita.2G322000, Seita.1G051300, Seita.1G026100, Seita.2G316800, Seita.2G317700, Seita.9G547900, Seita.6G036900, Seita.2G330800, Seita.5G042900, Seita.1G218200, Seita.7G138200, Seita.1G238300, Seita.2G366700, Seita.9G071400, Seita.6G011500, Seita.6G081900, Seita.7G016800, Seita.4G013800, Seita.2G287300, Seita.2G334700, Seita.2G188700

Identifier: PWY-5690
Synonyms: TCA cycle -- aerobic respiration; tricarboxylic acid cycle; citric acid cycle; Szent-Gyorgyi-Krebs cycle; Krebs cycle
Pathway class: TCA cycle
Part of: superpathway of cytosolic glycolysis (plants), pyruvate dehydrogenase and TCA cycle
Evidence in the reference record: computational

Summary (from the reference record of this pathway):
One of the main differences between the eukaryotic TCA cycle (described in this pathway) and the prokaryotic TCA cycle I (prokaryotic) is that the later contains an alternative route between (S)-malate and oxaloacetate, catalyzed by the enzyme malate:quinone oxidoreductase (EC 1.1.99.16). That enzyme is found in some bacteria, but is absence from most eukaryotes, in which the reaction is catalyzed only by the mitochondrial malate dehydrogenase (EC 1.1.1.37). Another difference concerns the enzyme isocitrate dehydrogenase. Prokaryotes possess only an isocitrate dehydrogenase (NADP-dependent) form, which supports both respiration via the TCA cycle and glutamate biosynthesis for anabolic reactions. Eukaryotes, on the other hand, have two types of the enzyme - NADP-dependent forms (EC 1.1.1.42) and NAD-dependent forms (EC 1.1.1.41). It has been shown that the NADP-dependent enzymes are involved primarily in glutamate biosynthesis, while the NAD-dependent enzymes are involved in respiration [PMID 2198251].
